Chromatin organisation > nucleosome remodeling > ETL1 chromatin remodeling complex > ATPase component Etl1
Cucumis sativus, MapMan bin assignment (MapMan store resource 536)

Identifier: 12.4.6.1
Parent bin: Chromatin organisation > nucleosome remodeling > ETL1 chromatin remodeling complex

Genes assigned to this bin (1):
- csav3_5g012390
